# Thiamine metabolism - Pyrococcus kukulkanii
KEGG pathway pyc00730
Organism: Pyrococcus kukulkanii (Prokaryotes > Archaea > Methanobacteriota > Pyrococcus)
Projected from a reference pathway through KEGG orthologs, so not all of it need apply to this organism.
Class: Metabolism > Metabolism of cofactors and vitamins

## Thiamine biosynthesis, archaea, AIR (+ NAD+) => TMP/TPP (module M00896, complete in this genome)
Step 1: Glycine + NAD+ => ADP-5-ethyl-4-methylthiazole-2-carboxylate. NAD+ + Glycine + Hydrogen sulfide <=> Nicotinamide + ADP-5-ethyl-4-methylthiazole-2-carboxylate + 3 H2O (R12026, EC 2.4.2.59). Catalysed by sulfide-dependent adenosine diphosphate thiazole synthase: TQ32_10505.
Step 2: ADP-5-ethyl-4-methylthiazole-2-carboxylate => 2-(2-Carboxy-4-methylthiazol-5-yl)ethyl phosphate. Reaction R10711. No gene is listed for this step.
Step 3: New starting compound: Aminoimidazole ribotide => 4-Amino-2-methyl-5-(phosphooxymethyl)pyrimidine. Aminoimidazole ribotide + S-Adenosyl-L-methionine <=> 4-Amino-2-methyl-5-(phosphooxymethyl)pyrimidine + 5'-Deoxyadenosine + L-Methionine + Formate + CO (R03472, EC 4.1.99.17). Catalysed by phosphomethylpyrimidine synthase: TQ32_09370.
Step 4: 4-Amino-2-methyl-5-(phosphooxymethyl)pyrimidine => 4-Amino-5-hydroxymethyl-2-methylpyrimidine diphosphate. ATP + 4-Amino-2-methyl-5-(phosphooxymethyl)pyrimidine <=> ADP + 4-Amino-5-hydroxymethyl-2-methylpyrimidine diphosphate (R04509, EC 2.7.4.7). Catalysed by hydroxymethylpyrimidine kinase / phosphomethylpyrimidine kinase / thiamine-phosphate diphosphorylase: TQ32_06000.
Step 5: 4-Amino-5-hydroxymethyl-2-methylpyrimidine diphosphate + 2-(2-Carboxy-4-methylthiazol-5-yl)ethyl phosphate => Thiamin monophosphate. 4-Amino-5-hydroxymethyl-2-methylpyrimidine diphosphate + 2-(2-Carboxy-4-methylthiazol-5-yl)ethyl phosphate <=> Thiamin monophosphate + Diphosphate + CO2 (R10712, EC 2.5.1.3). Catalysed by hydroxymethylpyrimidine kinase / phosphomethylpyrimidine kinase / thiamine-phosphate diphosphorylase: TQ32_06000.
Step 6: Thiamin monophosphate => Thiamin diphosphate. ATP + Thiamin monophosphate <=> ADP + Thiamin diphosphate (R00617, EC 2.7.4.16). Catalysed by thiamine-monophosphate kinase: TQ32_07570.

## Thiamine salvage pathway, HMP/HET => TMP (module M00899, partly present)
Step 1: 5-(2-Hydroxyethyl)-4-methylthiazole => 4-Methyl-5-(2-phosphooxyethyl)thiazole. Reaction R04448. No gene is listed for this step.
Step 2: New starting compound: 4-Amino-5-hydroxymethyl-2-methylpyrimidine => 4-Amino-2-methyl-5-(phosphooxymethyl)pyrimidine. ATP + 4-Amino-5-hydroxymethyl-2-methylpyrimidine <=> ADP + 4-Amino-2-methyl-5-(phosphooxymethyl)pyrimidine (R03471, EC 2.7.1.49). Catalysed by hydroxymethylpyrimidine kinase / phosphomethylpyrimidine kinase / thiamine-phosphate diphosphorylase: TQ32_06000.
Step 3: 4-Amino-2-methyl-5-(phosphooxymethyl)pyrimidine => 4-Amino-5-hydroxymethyl-2-methylpyrimidine diphosphate. Reaction R04509 (TQ32_06000), as in step 4 of module M00896.
Step 4: 4-Amino-5-hydroxymethyl-2-methylpyrimidine diphosphate + 4-Methyl-5-(2-phosphooxyethyl)thiazole => Thiamin monophosphate. 4-Amino-5-hydroxymethyl-2-methylpyrimidine diphosphate + 4-Methyl-5-(2-phosphooxyethyl)thiazole <=> Diphosphate + Thiamin monophosphate (R03223, EC 2.5.1.3). Catalysed by hydroxymethylpyrimidine kinase / phosphomethylpyrimidine kinase / thiamine-phosphate diphosphorylase: TQ32_06000.

## Further reactions
* Adenylyl-[sulfur-carrier protein] => Thiocarboxy-[sulfur-carrier protein]. [Enzyme]-S-sulfanylcysteine + Adenylyl-[sulfur-carrier protein] + Reduced acceptor <=> AMP + Thiocarboxy-[sulfur-carrier protein] + [Enzyme]-cysteine + Acceptor (R07461, EC 2.8.1.4). Catalysed by tRNA uracil 4-sulfurtransferase: TQ32_07805, TQ32_10155.
* Thiamin diphosphate => Thiamin monophosphate. Thiamin diphosphate + H2O <=> Thiamin monophosphate + Orthophosphate (R00615, EC 3.6.1.15). Catalysed by nucleoside-triphosphatase: TQ32_03435.
* Thiamin diphosphate => Thiamin triphosphate. Thiamin diphosphate + ADP <=> Thiamin triphosphate + AMP (R11319, EC 2.7.4.3). Catalysed by adenylate kinase: TQ32_06135, TQ32_07980.
* Thiamine => 4-Amino-5-hydroxymethyl-2-methylpyrimidine + 5-(2-Hydroxyethyl)-4-methylthiazole. Thiamine + H2O <=> 4-Amino-5-hydroxymethyl-2-methylpyrimidine + 5-(2-Hydroxyethyl)-4-methylthiazole + H+ (R02133, EC 3.5.99.2). Catalysed by thiaminase (transcriptional activator TenA): TQ32_06015.
* N-Formyl-4-amino-5-aminomethyl-2-methylpyrimidine => 4-Amino-5-aminomethyl-2-methylpyrimidine. N-Formyl-4-amino-5-aminomethyl-2-methylpyrimidine + H2O <=> 4-Amino-5-aminomethyl-2-methylpyrimidine + Formate (R11313, EC 3.5.1.-). Catalysed by formylaminopyrimidine deformylase / aminopyrimidine aminohydrolase: TQ32_06010.
* 4-Amino-5-aminomethyl-2-methylpyrimidine => 4-Amino-5-hydroxymethyl-2-methylpyrimidine. 4-Amino-5-aminomethyl-2-methylpyrimidine + H2O <=> 4-Amino-5-hydroxymethyl-2-methylpyrimidine + Ammonia (R09993, EC 3.5.99.2, 3.5.99.-). Catalysed by thiaminase (transcriptional activator TenA): TQ32_06015; formylaminopyrimidine deformylase / aminopyrimidine aminohydrolase: TQ32_06010.

## Compounds on the reference map, across all species
NAD+; Pyridoxal phosphate; Pyruvate; Glycine; Thiamin diphosphate; L-Tyrosine; L-Cysteine; D-Glyceraldehyde 3-phosphate; Thiamine; Thiamin monophosphate; 4-Amino-5-hydroxymethyl-2-methylpyrimidine; Thiamine acetic acid; Thiamin triphosphate; Aminoimidazole ribotide; 5-(2-Hydroxyethyl)-4-methylthiazole; 4-Methyl-5-(2-phosphooxyethyl)thiazole; 4-Amino-2-methyl-5-(phosphooxymethyl)pyrimidine; 4-Amino-5-hydroxymethyl-2-methylpyrimidine diphosphate; Thiamine aldehyde; 1-Deoxy-D-xylulose 5-phosphate; Iminoglycine; Sulfur-carrier protein; [Enzyme]-cysteine; [Enzyme]-S-sulfanylcysteine; Adenylyl-[sulfur-carrier protein]; Thiocarboxy-[sulfur-carrier protein]; N-Formyl-4-amino-5-aminomethyl-2-methylpyrimidine; 2-[(2R,5Z)-2-Carboxy-4-methylthiazol-5(2H)-ylidene]ethyl phosphate; 2-(2-Carboxy-4-methylthiazol-5-yl)ethyl phosphate; 4-Amino-5-aminomethyl-2-methylpyrimidine; ADP-5-ethyl-4-methylthiazole-2-carboxylate

## Modules complete in this genome
* Thiamine biosynthesis, archaea, AIR (+ NAD+) => TMP/TPP (M00896)

## Related pathways
* Glycolysis / Gluconeogenesis; Purine metabolism; Glycine, serine and threonine metabolism; Cysteine and methionine metabolism; Phenylalanine, tyrosine and tryptophan biosynthesis; Vitamin B6 metabolism
